Organism: Salvia bowleyana
Source: MapMan bin assignment (PLAZA 5.0)

Factor (1):
SalBow7G4718

Cpn60 chaperonin heterodimer (4):
SalBow3G0279 SalBow7G3713 SalBow8G3362 SalBow8G3595

Factor (1):
SalBow1G7635

Factor (1):
SalBow1G5229

Factor (2):
SalBow1G1387, SalBow1G4541

Factor (1):
SalBow7G0016

Factor (1):
SalBow3G2700

MapMan bin: Photosynthesis > photophosphorylation > chlororespiration > NADH dehydrogenase-like (NDH) complex > assembly and maintenance
Identifier: 1.1.8.1.6
Parent bin: Photosynthesis > photophosphorylation > chlororespiration > NADH dehydrogenase-like (NDH) complex
Child terms with annotated genes: Photosynthesis > photophosphorylation > chlororespiration > NADH dehydrogenase-like (NDH) complex > assembly and maintenance > assembly factor (PQL3) (1); Photosynthesis > photophosphorylation > chlororespiration > NADH dehydrogenase-like (NDH) complex > assembly and maintenance > Cpn60 chaperonin heterodimer (4); Photosynthesis > photophosphorylation > chlororespiration > NADH dehydrogenase-like (NDH) complex > assembly and maintenance > assembly factor (CRR1) (1); Photosynthesis > photophosphorylation > chlororespiration > NADH dehydrogenase-like (NDH) complex > assembly and maintenance > assembly factor (CRR6) (1); Photosynthesis > photophosphorylation > chlororespiration > NADH dehydrogenase-like (NDH) complex > assembly and maintenance > assembly factor (CRR7) (2); Photosynthesis > photophosphorylation > chlororespiration > NADH dehydrogenase-like (NDH) complex > assembly and maintenance > assembly factor (CRR41) (1); Photosynthesis > photophosphorylation > chlororespiration > NADH dehydrogenase-like (NDH) complex > assembly and maintenance > assembly factor (CRR42) (1)
